One subsystem of EMBL GEMs Maricaulis maris MCS10, a genome-scale metabolic model of Maricaulis maris MCS10: 3 reactions and 3 genes.
The model file names no subsystems; reactions are grouped by the subsystem or pathway that their identifiers have in BiGG, VMH, KEGG or MetaCyc, so a group may be only a fragment of its pathway.

- Myo-Inositol + NAD+ -> H+ + NADH + 2-Inosose in the cytosol. Inositol 2-dehydrogenase (EC 1.1.1.18), no gene assigned.
- Acetoacetate + Succinyl-CoA -> Acetoacetyl-CoA + Succinate in the cytosol. 3-oxoacid CoA-transferase (Succinyl-CoA: acetoacetate) (EC 2.8.3.5), encoded by WP_011643415.1 or WP_011643416.1 or (WP_011643415.1 and WP_011643416.1).
- ATP + Phosphate + Pyruvate -> AMP + H+ + Phosphoenolpyruvate + Diphosphate in the cytosol. Pyruvate,phosphate dikinase. (EC 2.7.9.1), encoded by WP_011644114.1.

Genes: WP_011643415.1, WP_011643416.1, WP_011644114.1

Subsystem: Central Metabolism